Organism: Candidatus Protofrankia californiensis. Proteins placed by automatic annotation (unreviewed entries).

Sub-pathway: L-methionine from S-methyl-5-thio-alpha-D-ribose 1-phosphate
Step 2 of 6: methylthioribulose 1-phosphate dehydratase (EC 4.2.1.109). Genes: mtnB (FDG2_0675, A0A1C3NU39)
  5-(methylsulfanyl)-D-ribulose 1-phosphate = 5-methylsulfanyl-2,3-dioxopentyl phosphate + H2O [RHEA:15549]
Step 3 of 6: acireductone synthase (EC 3.1.3.77). Genes: mtnC (FDG2_0673, A0A1C3NU10)
  5-methylsulfanyl-2,3-dioxopentyl phosphate + H2O = 1,2-dihydroxy-5-(methylsulfanyl)pent-1-en-3-one + phosphate [RHEA:21700]
Step 5 of 6: acireductone dioxygenase (Fe(2+)-requiring) (EC 1.13.11.54); acireductone dioxygenase (Ni(2+)-requiring) (EC 1.13.11.53). Genes: mtnD (FDG2_0672, A0A1C3NU43)
  1,2-dihydroxy-5-(methylsulfanyl)pent-1-en-3-one + O2 = 4-methylsulfanyl-2-oxobutanoate + formate + 2 H(+) [RHEA:24504]
  1,2-dihydroxy-5-(methylsulfanyl)pent-1-en-3-one + O2 = 3-(methylsulfanyl)propanoate + CO + formate + 2 H(+) [RHEA:14161]

Pathway: L-methionine biosynthesis via salvage pathway (amino-acid biosynthesis) in Candidatus Protofrankia californiensis.
